Vesicle trafficking > post-Golgi trafficking > vesicle tethering > RAB-GTPase membrane association > RAB-GTPase geranylgeranyltransferase (RGT) complex > subunit alpha
Triticum turgidum, MapMan bin assignment (PLAZA 5.0)

Identifier: 22.3.4.4.1.1
Parent bin: Vesicle trafficking > post-Golgi trafficking > vesicle tethering > RAB-GTPase membrane association > RAB-GTPase geranylgeranyltransferase (RGT) complex

Genes assigned to this bin (2):
- TRITD7Av1G246480
- TRITD7Bv1G194510
